Pathway: Riboflavin metabolism - Streptomyces cyaneogriseus
KEGG pathway scw00740
Organism: Streptomyces cyaneogriseus (Prokaryotes > Bacteria > Actinomycetota > Streptomyces)
Genes are placed on KEGG's reference pathway by orthology. The organism may not use every step.
Class: Metabolism > Metabolism of cofactors and vitamins

Riboflavin biosynthesis, plants and bacteria, GTP => riboflavin/FMN/FAD (module M00125, partly present)
1) GTP => 2,5-Diamino-6-(5-phospho-D-ribosylamino)pyrimidin-4(3H)-one. GTP + 4 H2O <=> Formate + 2,5-Diamino-6-(5-phospho-D-ribosylamino)pyrimidin-4(3H)-one + 2 Orthophosphate (R00425, EC 3.5.4.25). Catalysed by 3,4-dihydroxy 2-butanone 4-phosphate synthase / GTP cyclohydrolase II: TU94_05955.
2) 2,5-Diamino-6-(5-phospho-D-ribosylamino)pyrimidin-4(3H)-one => 5-Amino-6-(5'-phosphoribosylamino)uracil. Reaction R03459. No gene is listed for this step.
3) 5-Amino-6-(5'-phosphoribosylamino)uracil => 5-Amino-6-(5'-phospho-D-ribitylamino)uracil. Reaction R03458. No gene is listed for this step.
4) 5-Amino-6-(5'-phospho-D-ribitylamino)uracil => 5-Amino-6-(1-D-ribitylamino)uracil. 5-Amino-6-(5'-phospho-D-ribitylamino)uracil + H2O <=> 5-Amino-6-(1-D-ribitylamino)uracil + Orthophosphate (R07280, EC 3.1.3.104). Catalysed by FMN hydrolase / 5-amino-6-(5-phospho-D-ribitylamino)uracil phosphatase: TU94_05355.
5) New starting compound: D-Ribulose 5-phosphate => L-3,4-Dihydroxybutan-2-one 4-phosphate. D-Ribulose 5-phosphate <=> L-3,4-Dihydroxybutan-2-one 4-phosphate + Formate (R07281, EC 4.1.99.12). Catalysed by 3,4-dihydroxy 2-butanone 4-phosphate synthase / GTP cyclohydrolase II: TU94_05955.
6) 5-Amino-6-(1-D-ribitylamino)uracil + L-3,4-Dihydroxybutan-2-one 4-phosphate => 6,7-Dimethyl-8-(D-ribityl)lumazine. 5-Amino-6-(1-D-ribitylamino)uracil + L-3,4-Dihydroxybutan-2-one 4-phosphate <=> 6,7-Dimethyl-8-(D-ribityl)lumazine + 2 H2O + Orthophosphate (R04457, EC 2.5.1.78). Catalysed by 6,7-dimethyl-8-ribityllumazine synthase: TU94_05950.
7) 6,7-Dimethyl-8-(D-ribityl)lumazine => Riboflavin. 2 6,7-Dimethyl-8-(D-ribityl)lumazine <=> Riboflavin + 5-Amino-6-(1-D-ribitylamino)uracil (R00066, EC 2.5.1.9). Catalysed by riboflavin synthase: TU94_05965.
8) Riboflavin => FMN. ATP + Riboflavin <=> ADP + FMN (R00549, EC 2.7.1.26). Catalysed by riboflavin kinase / FMN adenylyltransferase: TU94_24105.
9) FMN => FAD. ATP + FMN <=> Diphosphate + FAD (R00161, EC 2.7.7.2). Catalysed by riboflavin kinase / FMN adenylyltransferase: TU94_24105.

Further reactions
- FMN => Riboflavin. FMN + H2O <=> Riboflavin + Orthophosphate (R00548, EC 3.1.3.102). Catalysed by FMN hydrolase / 5-amino-6-(5-phospho-D-ribitylamino)uracil phosphatase: TU94_05355.
- Dimethylallyl phosphate + Reduced FMN => Prenylated FMNH2. Dimethylallyl phosphate + Reduced FMN <=> Prenylated FMNH2 + Orthophosphate (R11225, EC 2.5.1.129). Catalysed by flavin prenyltransferase: TU94_18865, TU94_32010.
- FMN => Reduced FMN. Reduced FMN + NADP+ <=> FMN + NADPH + H+ (R05706, EC 1.5.1.38). Catalysed by FMN reductase: TU94_30175, TU94_18775.
